2-deoxy-D-ribose 1-phosphate degradation in Pseudomonas agarici

Class: Carbohydrate degradation. Proteins placed by automatic annotation (unreviewed entries).

Sub-pathway: D-glyceraldehyde 3-phosphate and acetaldehyde from 2-deoxy-alpha-D-ribose 1-phosphate
Step 2 of 2: deoxyribose-phosphate aldolase (EC 4.1.2.4). Genes: deoC (AWM79_20860, A0A0X1T6A8)
  2-deoxy-D-ribose 5-phosphate = D-glyceraldehyde 3-phosphate + acetaldehyde [RHEA:12821]
